A KEGG organism pathway
Organism: Acinetobacter defluvii (Prokaryotes > Bacteria > other Gammaproteobacteria > Acinetobacter)
Projected from a reference pathway through KEGG orthologs, so not all of it need apply to this organism.

[Reactions]
* UDP-alpha-D-galactose <=> UDP-glucose. UDP-glucose <=> UDP-alpha-D-galactose (R00291, EC 5.1.3.2). Catalysed by UDP-glucose 4-epimerase: DJ533_09435, galE (DJ533_18060).
* D-Glucose 1-phosphate <=> UDP-glucose. UTP + D-Glucose 1-phosphate <=> Diphosphate + UDP-glucose (R00289, EC 2.7.7.9). Catalysed by UTP--glucose-1-phosphate uridylyltransferase: galU (DJ533_18075).
* D-Glucose 1-phosphate <=> alpha-D-Glucose 6-phosphate (R00959, EC 5.4.2.2). Catalysed by phosphomannomutase / phosphoglucomutase: DJ533_15225.

Name of this pathway: Galactose metabolism - Acinetobacter defluvii
KEGG pathway adv00052
Class: Metabolism > Carbohydrate metabolism
